D-ribose degradation in Trichophyton equinum CBS 127.97

Class: Carbohydrate metabolism. Proteins placed by automatic annotation (unreviewed entries).

Sub-pathway: D-ribose 5-phosphate from beta-D-ribopyranose
Step 2 of 2: ribokinase (EC 2.7.1.15). Genes: TEQG_04261 (F2PU13)
  D-ribose + ATP = D-ribose 5-phosphate + ADP + H(+) [RHEA:13697]
